# Exopolysaccharide biosynthesis - Hymenobacter oligotrophus
KEGG pathway hyh00543
Organism: Hymenobacter oligotrophus (Prokaryotes > Bacteria > Bacteroidota > Hymenobacter)
Derived from the reference map by orthology, which does not show that the pathway is active here.
Class: Metabolism > Glycan biosynthesis and metabolism

## Genes
  D3Y59_14830: undecaprenyl/decaprenyl-phosphate alpha-N-acetylglucosaminyl 1-phosphate transferase [K02851; EC 2.7.8.33, 2.7.8.35]
  D3Y59_09195: serine acetyltransferase [K00640; EC 2.3.1.30]
